Cellular respiration > oxidative phosphorylation > alternative NAD(P)H dehydrogenase activities > type-II NAD(P)H dehydrogenase activities
Cucumis sativus, MapMan bin assignment (MapMan store resource 536)

Identifier: 2.4.2.1
Parent bin: Cellular respiration > oxidative phosphorylation > alternative NAD(P)H dehydrogenase activities
Child terms with annotated genes: Cellular respiration > oxidative phosphorylation > alternative NAD(P)H dehydrogenase activities > type-II NAD(P)H dehydrogenase activities > NAD(P)H dehydrogenase (NDA) (2); Cellular respiration > oxidative phosphorylation > alternative NAD(P)H dehydrogenase activities > type-II NAD(P)H dehydrogenase activities > NAD(P)H dehydrogenase (NDB) (3); Cellular respiration > oxidative phosphorylation > alternative NAD(P)H dehydrogenase activities > type-II NAD(P)H dehydrogenase activities > NAD(P)H dehydrogenase (NDC) (1)

Cellular respiration > oxidative phosphorylation > alternative NAD(P)H dehydrogenase activities > type-II NAD(P)H dehydrogenase activities > NAD(P)H dehydrogenase (NDA) (2):
csav3_6g016160, csav3_6g049800

Cellular respiration > oxidative phosphorylation > alternative NAD(P)H dehydrogenase activities > type-II NAD(P)H dehydrogenase activities > NAD(P)H dehydrogenase (NDB) (3):
csav3_1g011780, csav3_6g012430, csav3_7g004140

Cellular respiration > oxidative phosphorylation > alternative NAD(P)H dehydrogenase activities > type-II NAD(P)H dehydrogenase activities > NAD(P)H dehydrogenase (NDC) (1):
- csav3_4g030790
